Aromatic Compound degradation in Salinihabitans flavidus DSM 27842
Subsystem of EMBL GEMs Salinihabitans flavidus DSM 27842, a genome-scale metabolic model of Salinihabitans flavidus DSM 27842. It holds 4 reactions and 4 genes.
The model file names no subsystems; reactions are grouped by the subsystem or pathway that their identifiers have in BiGG, VMH, KEGG or MetaCyc, so a group may be only a fragment of its pathway.

1. Benzoate CoA ligase (BCOALIG), EC 6.2.1.25
   ATP + Coenzyme A + 4 H+ + Benzoate => AMP + Diphosphate + Benzoyl-CoA  (cytosol)
   Genes: WP_093119426.1

2. Benzoylsuccinyl-CoA thiolase (BSCT)
   Coenzyme A + 4 H+ + O-Succinylbenzoyl-CoA <=> Succinyl-CoA + Benzoyl-CoA  (cytosol)

3. 4-hydroxybenzoate--coenzyme A ligase (BCOALIG2), EC 6.2.1.27
   4-Hydroxybenzoate + ATP + Coenzyme A => AMP + Diphosphate + 4 hydroxybenoyl CoA  (cytosol)
   Genes: WP_093119426.1

4. 4-hydroxybenzoylCoA reducatse (4HBZR)
   6 H+ + 4 hydroxybenoyl CoA + Ferredoxin (reduced form 4:2) => H2O + Benzoyl-CoA + Ferredoxin (oxidized form 4:2)  (cytosol)
   Genes: WP_093117604.1 and WP_093119706.1 and WP_093119708.1